S-methyl-5-thio-α-D-ribose 1-phosphate degradation I

Organism: Zea mays Il14H
Source: MaizeGDB_E2P2_Il14H E2P2 pathway table (computationally predicted pathway/genome database)

Identifier: PWY-4361
Pathway class: S-methyl-5-thio-α-D-ribose 1-phosphate Degradation
Part of: L-methionine salvage cycle II (plants)
Linked pathways: S-methyl-5-thio-α-D-ribose 1-phosphate -> S-methyl-5'-thioadenosine degradation II; L-methionine -> S-adenosyl-L-methionine biosynthesis

Summary (from the reference record of this pathway):
General Background Polyamines, organic molecules with multiple amino groups, are critical for proper regulation of the cell cycle, and are synthesized in large amounts in rapidly growing cells. During polyamine synthesis L-methionine is consumed through the utilization of S-adenosyl-L-methionine (SAM), in a reaction that releases S-methyl-5'-thioadenosine (MTA) (see the pathway spermidine biosynthesis I for an example). MTA is a strong inhibitor of polyamine biosynthesis and transmethylation reactions, and its concentration is tightly regulated. This control is achieved through the methionine salvage I (bacteria and plants) pathway, where MTA is recycled through a series of reactions that convert its 5-methylthio-D-ribose moiety to L-methionine. About This Pathway The methionine salvage pathway is found in a wide variety of organisms, including bacteria, protozoa, plants and mammals. It has been partially characterized for a number of organisms, including rat [PMID 7852397, 7068632, 7007366], plants, yeast [PMID 3906034], bacteria and protozal parasites [PMID 8585735, 11443076]. The best characterized pathway is from the Gram-negative bacterium Klebsiella pneumoniae [PMID 8694776, 11371200, 9880484, 7852397, 8227039]. However, the initial steps of the methionine salvage pathway, between S-methyl-5'-thioadenosine (MTA) and 5-methylthioribulose-1-phosphate (MTRP), are different between microorganisms (such as the bacteria Klebsiella pneumoniae [PMID 8694776] and Bacillus subtilis [PMID 12022921]), protozoa (such as Giardia intestinalis and Plasmodium falciparum [PMID 2854458]) and mammalian cells. This pathway shows the methionine salvage pathway utilized by most bacteria. In all cases, MTRP is subsequently recycled to L-methionine by the same route. This metabolic differences in the first step of the pathway are being exploited for developing new drugs targeted against pathogenic microorganisms that utilize the MTA nucleosidase-MTR kinase pathway [PMID 2854458, 2153115, 1929327]. MTRP is coverted to 5-(methylthio)-2,3-dioxopentyl phosphate by the extraction of a water molecule, and the later is converted to 1,2-dihydroxy-5-(methylthio)pent-1-en-3-one by the enzyme 2,3-diketo-5-methylthiopentyl-1-phosphate enolase, which at least in some strains, such as Bacillus subtilis, is a member of the RubisCO protein family [PMID 17352497]. 1,2-dihydroxy-5-(methylthio)pent-1-en-3-one can be oxidized to 2-oxo-4-methylthiobutanoate (KMTB) non-enzymatically in the presence of air [PMID 7852397]. However, in the cell this reaction is catalyzed by the enzyme acireductone dioxygenase [Ni(II)-requiring] [PMID 11371200, 9880484]. It is yet unknown whether the non-enzymatic reaction occurs in vivo [PMID 7852397]. 1,2-dihydroxy-5-(methylthio)pent-1-en-3-one can also be oxidized to formate and 3-S-methylmercaptopropionate, which is a shunt of the methionine salvage pathway (see methylthiopropionate biosynthesis) [PMID 11371200, 9880484, 7852397]. Interestingly, the two reactions are catalyzed by enzymes that share a common polypeptide sequence and differ only in the metal ion present. The Fe-ARD enzyme catalyzes the conversion to 2-oxo-4-methylthiobutanoate, while the Ni-ARD enzyme produces 3-S-methylmercaptopropionate [PMID 12022880]. The purpose of this off-pathway reaction is yet unknown; it may, however, provide a mechanism for regulating L-methionine levels in vivo [PMID 11371200]. This Pathway in Plants: In plants, this methionine recycling pathway is known as the MTA or Yang Cycle. While studying the production of ethylene in apple fruit tissue, Baur and Yang noted that, although methionine was in quantities sufficient for the production of ethylene only for a few hours, ethylene was being produced for months. Since no volatile sulfur was detected, it was postulated that it was recycled to replenish the methionine pool. It was later shown that the methylthio group of MTA was recycled to methionine via 5'-methylthioribose (MTR) and 5'-methylthioribose-1-phosphate (MTR-1-P). It was initially thought that this methylthio group was transferred to a four carbon acceptor molecule such as homoserine to regenerate methionine. Later studies however showed that in plants, like in yeast cells, rat liver and bacterial extracts, the ribose moiety of MTA was also incorporated into the 2-aminobutyrate moiety of methionine. In animals, MTA is also recycled to methionine but not through the production of MTR. Instead, MTA is phosphorolytically cleaved by MTA phosphorylase (EC 2.4.2.28) to yield MTR-1-P. Although the participation of α-keto-γ-methylthiobutyric acid (KMB) as an intermediate in the Yang Cycle has been demonstrated in avocado extracts, little is known of the exact nature of the intermediates involved in the rest of the cycle. Key Notes on the plant Enzymes: Few enzymes have been characterized in plants for this pathway, and even fewer have been characterized with nucleic and/or protein sequences. The section of the pathway from SAM to MTR is fairly well characterized with enzymes purified from several species: methionine-adenosyltransferases (SAM), ACC synthases, MTA nucleosidases and MTR kinases. The latter part of the pathway, leading to the formation of KMB, has proven elusive. The conversion of KMB to methionine appears to occur rapidly as KMB does not seem to accumulate in plants. Recently, an enzyme from rice catalyzing the Fe2+-acireductone dioxygenase step (EC 1.13.11.54) has been isolated. This enzyme appears to have a preference for Fe2+ rather than Ni2+ suggesting the enzyme might be involved mostly in the methionine salvage I (bacteria and plants) rather than the shunt pathway producing the cytotoxic compound 3-S-methylthiopropionate (methylthiopropionate biosynthesis) [PMID 16297065]. Review: [PMID 19946895]

Steps:
1. S-methyl-5-thio-α-D-ribose 1-phosphate => 5-(methylsulfanyl)-ribulose 1-phosphate (EC 5.3.1.23; 5.3.1.23-RXN)
   enzyme: S-methyl-5-thioribose-1-phosphate isomerase, encoded by Zm00028ab173370
2. 5-(methylsulfanyl)-ribulose 1-phosphate => 5-(methylsulfanyl)-2,3-dioxopentyl 1-phosphate + H2O (EC 4.2.1.109; R145-RXN)
   enzyme: methylthioribulose 1-phosphate dehydratase, encoded by Zm00028ab129910, Zm00028ab174740
3. 5-(methylsulfanyl)-2,3-dioxopentyl 1-phosphate => H+ + 2-hydroxy-5-(methylsulfanyl)-3-oxopent-1-enyl 1-phosphate (EC 5.3.2.5; R82-RXN)
   no enzyme is linked to this step in the database
4. 2-hydroxy-5-(methylsulfanyl)-3-oxopent-1-enyl 1-phosphate + H2O => 1,2-dihydroxy-5-(methylsulfanyl)pent-1-en-3-one + phosphate (EC 3.1.3.87; R83-RXN)
   no enzyme is linked to this step in the database
5. 1,2-dihydroxy-5-(methylsulfanyl)pent-1-en-3-one + dioxygen => H+ + 4-(methylsulfanyl)-2-oxobutanoate + formate (EC 1.13.11.54; R147-RXN)
   enzyme: acireductone dioxygenase (Fe(2+)-requiring), encoded by Zm00028ab004720, Zm00028ab038450, Zm00028ab048550, Zm00028ab135730, Zm00028ab178120, Zm00028ab189000, Zm00028ab241870, Zm00028ab309580, Zm00028ab314360, Zm00028ab320230, Zm00028ab365000, Zm00028ab424320
6. 2-oxoglutaramate + L-methionine <=> L-glutamine + 4-(methylsulfanyl)-2-oxobutanoate (EC 2.6.1; RXN-15650)
   no enzyme is linked to this step in the database
7. 2-oxoglutaramate + H2O => 2-oxoglutarate + ammonium (EC 3.5.1.3, 3.5.1.111; RXN-13072)
   enzyme: omega-amidase, encoded by Zm00028ab005920, Zm00028ab412480

Genes (17): Zm00028ab173370, Zm00028ab129910, Zm00028ab174740, Zm00028ab004720, Zm00028ab038450, Zm00028ab048550, Zm00028ab135730, Zm00028ab178120, Zm00028ab189000, Zm00028ab241870, Zm00028ab309580, Zm00028ab314360, Zm00028ab320230, Zm00028ab365000, Zm00028ab424320, Zm00028ab005920, Zm00028ab412480
